Pathway: Styrene degradation - Skermanella mucosa
KEGG pathway smuc00643
Organism: Skermanella mucosa (Prokaryotes > Bacteria > Alphaproteobacteria > Skermanella)
Projected from a reference pathway through KEGG orthologs, so not all of it need apply to this organism.
Class: Metabolism > Xenobiotics biodegradation and metabolism

Reactions:
Homogentisate => 4-Maleylacetoacetate. Homogentisate + Oxygen <=> 4-Maleylacetoacetate (R02519, EC 1.13.11.5). Catalysed by homogentisate 1,2-dioxygenase: hmgA (JL100_018575).
4-Maleylacetoacetate <=> 4-Fumarylacetoacetate (R03181, EC 5.2.1.2). Catalysed by maleylacetoacetate isomerase: maiA (JL100_006825).
4-Fumarylacetoacetate => Fumarate + Acetoacetate. Acetoacetate + Fumarate <=> 4-Fumarylacetoacetate + H2O (R01364, EC 3.7.1.2). Catalysed by fumarylacetoacetase: fahA (JL100_018570).
Lactoyl-CoA => (S)-Lactate. Lactoyl-CoA + Acetate <=> (S)-Lactate + Acetyl-CoA (R05508, EC 2.8.3.1). Catalysed by propionate CoA-transferase: JL100_030810, JL100_035295.
Acrylonitrile => Acrylamide. Acrylamide <=> Acrylonitrile + H2O (R05379, EC 4.2.1.84). Catalysed by nitrile hydratase subunit alpha: nthA (JL100_019645); nitrile hydratase subunit beta: nthB (JL100_019650).
Acrylamide => Acrylic acid. Acrylic acid + Ammonia <=> Acrylamide + H2O (R05551, EC 3.5.1.4). Catalysed by amidase: JL100_018970, JL100_021055.
Phenylacetonitrile => 2-Phenylacetamide. Phenylacetonitrile + H2O <=> 2-Phenylacetamide (R07854, EC 4.2.1.84). Catalysed by nitrile hydratase subunit alpha: nthA; nitrile hydratase subunit beta: nthB.
2-Phenylacetamide => Phenylacetic acid. 2-Phenylacetamide + H2O <=> Phenylacetic acid + Ammonia (R02540, EC 3.5.1.4). Catalysed by amidase: JL100_018970, JL100_021055.
